# Cell wall organisation > cell wall proteins > hydroxyproline-rich glycoprotein activities > arabinogalactan-protein activities > Xylogen-type arabinogalactan protein (XYP/XYLP)

Organism: Acer truncatum
Source: MapMan bin assignment (PLAZA 5.0)

Genes assigned to this bin (11):
Atru.chr3.2271 Atru.chr5.1477 Atru.chr4.2435 Atru.chr4.2436 Atru.chr13.1262 Atru.ctg752_3.51 Atru.chr6.1127 Atru.chr5.1479 Atru.chr3.2922 Atru.chr5.1480 Atru.chr11.2713

Identifier: 21.4.1.1.4
Parent bin: Cell wall organisation > cell wall proteins > hydroxyproline-rich glycoprotein activities > arabinogalactan-protein activities
